Organism: Mus musculus (translated from human by orthology)
Modification: phosphorylation
Evidence: text mining, prediction, high-throughput screens or automatic expansion of pathway diagrams; not curated as such by hand; the effect may be indirect

Proteins and sites reported downstream:
1. Prkaa1: Thr183 [Sparser; PMID 16332922]

Upstream protein: Yrdc
Protein name: Threonylcarbamoyl-AMP synthase